# Predicted complex ID3-TCF4-TWIST1
Organism: Homo sapiens
Complex Portal accession: CPX-11961

Components:
1. TCF4 (Transcription factor 4, UniProt P15884)
2. ID3 (DNA-binding protein inhibitor ID-3, UniProt Q02535)
3. TWIST1 (Twist-related protein 1, UniProt Q15672)

hu.MAP: huMAP3_01011.1
Evidence: machine learning method evidence used in automatic assertion (ECO:0008004)